# Folate transport and metabolism - Flavobacterium soyae
KEGG pathway fsf04981
Organism: Flavobacterium soyae (Prokaryotes > Bacteria > Bacteroidota > Flavobacterium)
Genes are placed on KEGG's reference pathway by orthology. The organism may not use every step.
Only part of this genome's gene assignments is listed here.
Class: Organismal Systems > Digestive system

## Genes
metH (AABD74_07345): 5-methyltetrahydrofolate--homocysteine methyltransferase [K00548; EC 2.1.1.13]
glyA (AABD74_13965): glycine hydroxymethyltransferase [K00600; EC 2.1.2.1]
